DTTP biosynthesis in Agitococcus lubricus

Class: Pyrimidine metabolism. Proteins placed by automatic annotation (unreviewed entries).

Member: thymidylate synthase (EC 2.1.1.45). Genes: thyA (C8N29_10150, A0A2T5J2Y5)
  dUMP + (6R)-5,10-methylene-5,6,7,8-tetrahydrofolate = 7,8-dihydrofolate + dTMP [RHEA:12104]
